A KEGG organism pathway
Organism: Anaplasma centrale (Prokaryotes > Bacteria > Alphaproteobacteria > Anaplasma)
The steps and any description are KEGG's general ones. This genome's genes are matched to them by orthology.

[Reactions]
  Propanoyl-CoA => (S)-Methylmalonyl-CoA. ATP + Propanoyl-CoA + HCO3- <=> ADP + Orthophosphate + (S)-Methylmalonyl-CoA (R01859, EC 6.4.1.3). Catalysed by propionyl-CoA carboxylase alpha subunit: pccA (ACIS_00511); propionyl-CoA carboxylase beta subunit: pccB (ACIS_00562).
  (Z)-But-2-ene-1,2,3-tricarboxylate <=> (2S,3R)-3-Hydroxybutane-1,2,3-tricarboxylate. (2S,3R)-3-Hydroxybutane-1,2,3-tricarboxylate <=> (Z)-But-2-ene-1,2,3-tricarboxylate + H2O (R04425, EC 4.2.1.99). Catalysed by aconitate hydratase A / 2-methylisocitrate dehydratase: acnA (ACIS_00321).
  Enzyme N6-(dihydrolipoyl)lysine => Enzyme N6-(lipoyl)lysine. Enzyme N6-(dihydrolipoyl)lysine + NAD+ <=> Enzyme N6-(lipoyl)lysine + NADH + H+ (R07618, EC 1.8.1.4). Catalysed by dihydrolipoyl dehydrogenase: lpdA (ACIS_00543), pdhD (ACIS_01074).
  Malonyl-CoA => Acetyl-CoA. Malonyl-CoA <=> Acetyl-CoA + CO2 (R00233, EC 4.1.1.9). Catalysed by malonyl-CoA decarboxylase: mcd (ACIS_00872).
  Succinate <=> Succinyl-CoA. ATP + Succinate + CoA <=> ADP + Orthophosphate + Succinyl-CoA (R00405, EC 6.2.1.5). Catalysed by succinyl-CoA synthetase alpha subunit: sucD (ACIS_01062); succinyl-CoA synthetase beta subunit: sucC (ACIS_01060).

Name of this pathway: Propanoate metabolism - Anaplasma centrale
KEGG pathway acn00640
Class: Metabolism > Carbohydrate metabolism
